# Protein modification > cysteine disulfide formation > endoplasmic reticulum

Organism: Carica papaya
Source: MapMan bin assignment (PLAZA 5.0)

Protein modification > cysteine disulfide formation > endoplasmic reticulum > thiol-disulfide oxidoreductase (ERO) (2):
Cpa.g.sc17.32, Cpa.g.sc229.6

Protein modification > cysteine disulfide formation > endoplasmic reticulum > protein disulfide isomerase (PDI-M) (1):
Cpa.g.sc132.36

Protein modification > cysteine disulfide formation > endoplasmic reticulum > protein disulfide isomerase (PDI-B) (1):
- Cpa.g.sc66.30

Protein modification > cysteine disulfide formation > endoplasmic reticulum > protein disulfide isomerase (PDI-L) (3):
- Cpa.g.sc64.100
- Cpa.g.sc53.75
- Cpa.g.sc216.11

Protein modification > cysteine disulfide formation > endoplasmic reticulum > protein disulfide isomerase (PDI-A) (2):
- Cpa.g.sc139.73
- Cpa.g.sc18.9

Protein modification > cysteine disulfide formation > endoplasmic reticulum > protein disulfide isomerase (PDI-S) (1):
Cpa.g.sc18.9

Identifier: 18.12.1
Parent bin: Protein modification > cysteine disulfide formation
Child terms with annotated genes: Protein modification > cysteine disulfide formation > endoplasmic reticulum > thiol-disulfide oxidoreductase (ERO) (2); Protein modification > cysteine disulfide formation > endoplasmic reticulum > protein disulfide isomerase (PDI-M) (1); Protein modification > cysteine disulfide formation > endoplasmic reticulum > protein disulfide isomerase (PDI-B) (1); Protein modification > cysteine disulfide formation > endoplasmic reticulum > protein disulfide isomerase (PDI-L) (3); Protein modification > cysteine disulfide formation > endoplasmic reticulum > protein disulfide isomerase (PDI-A) (2); Protein modification > cysteine disulfide formation > endoplasmic reticulum > protein disulfide isomerase (PDI-S) (1)
